A KEGG organism pathway
Organism: Phodopus roborovskii (desert hamster) (Eukaryotes > Animals > Mammals > Rodents)
Genes are placed on KEGG's reference pathway by orthology. The organism may not use every step.

Interactions and regulation (reference wiring, genes placed by orthology)
- C4a activates C3.
- C3 activates C3ar1.
- C3ar1 indirectly activates Nfkb1/Rela.
- Nfkb1/Rela has lost its interaction with Nfkbia.
- Nfkb1/Rela induces expression of Tnf, Il1b, Il6, Il12a/Il12b and 127232097 [IL8].
- C5 activates C5ar1.
- C5ar1 indirectly activates Nfkb1/Rela.
- Cd14 activates Tlr4.
- Tlr4 activates the complex of Myd88 + Tirap.
- Ethanol activates C1qa/C1qb/C1qc.
- Ethanol indirectly activates Il17a.
- Il17a activates the complex of Il17ra + Il17rc.
- The complex of Il17ra + Il17rc indirectly activates Nfkbia.
- The complex of Ly96 + Tlr4 activates Ticam1.
- Ticam1 activates the complex of Traf3 + Traf6.
- Myd88 activates the complex of Irak1 + Irak4.
- The complex of Irak1 + Irak4 activates Traf6.
- Traf6 activates the complex of Map3k7 + Tab1 + Tab2.
- The complex of Map3k7 + Tab1 + Tab2 activates Chuk/Ikbkb/Ikbkg by phosphorylation.
- Chuk/Ikbkb/Ikbkg phosphorylates Nfkbia.
- Traf3 activates the complex of Tbk1 + Ikbke.
- The complex of Tbk1 + Ikbke activates Irf3 by phosphorylation.
- Irf3 induces expression of 127224801 [IFNA] group (127224801 [IFNA], 127224803 [IFNA], 127224841 [IFNA], 127224844 [IFNA], 127224845 [IFNA], 127224846 [IFNA], 127224847 [IFNA], 127224848 [IFNA], 127224849 [IFNA]) and Ifnb1.
- Nfkb1/Rela induces expression of 127232100 [CXCL1_2_3]/127232102 [CXCL1_2_3]/127232104 [CXCL1_2_3].
- Faslg activates Fas.
- Fas activates Fadd.
- Fadd activates Casp8.
- Casp8 activates Casp3.
- Tnf activates Tnfrsf1a.
- Tnfrsf1a activates the complex of Fadd + Tradd and the complex of Ripk1 + Tradd.
- Tnfrsf1a indirectly activates Srebf1.
- The complex of Fadd + Tradd activates Casp8.
- The complex of Ripk1 + Tradd activates the complex of Map3k7 + Tab3 + Tab2.
- The complex of Map3k7 + Tab3 + Tab2 activates Chuk/Ikbkb/Ikbkg by phosphorylation.
- Srebf1 indirectly activates Srebf1.
- Srebf1 induces expression of Fasn, Acaca, Scd5 group (Scd5, 127233253 [SCD], 127233254 [SCD], 127233255 [SCD], 127233529 [SCD], 127233532 [SCD]) and Lpin3/Lpin1/Lpin2.
- Tra2a/Tra2b activates Lpin3/Lpin1/Lpin2.
- Lpin3/Lpin1/Lpin2 activates the complex of Ppara + Ppargc1a.
- Lpin3/Lpin1/Lpin2 inhibits Srebf1.
- The complex of Ppara + Ppargc1a induces expression of Cpt1a, Acadvl, Acadm, Acox1/Acox3 and Fabp1.
- Adipoq activates Adipor2/Adipor1.
- Adipor2/Adipor1 indirectly activates Calcium cation.
- Calcium cation activates Camkk2.
- Camkk2 activates Prkaa2 group (Prkaa2, Prkaa1, Prkab1, Prkab2, Prkag2, Prkag1, Prkag3) by phosphorylation.
- Prkaa2 group activates Ppargc1a and Mlycd by phosphorylation.
- Prkaa2 group inhibits Acacb and Acaca by phosphorylation.
- Prkaa2 group activates NAD+.
- Prkaa2 group indirectly inhibits Srebf1.
- NAD+ activates Sirt1.
- Ethanol indirectly inhibits Adipor2/Adipor1 and Prkaa2 group.
- Ethanol activates Nox4.
- Nox4 activates Reactive oxygen species.
- Reactive oxygen species inhibits Akt3/Akt1/Akt2.
- Reactive oxygen species activates Map3k5, Map2k3/Map2k6 and Map3k14.
- Map3k5 activates Map2k4/Map2k7.
- Map2k4/Map2k7 activates Mapk8/Mapk9/Mapk10 by phosphorylation.
- Akt3/Akt1/Akt2 activates Ctnnb1 by phosphorylation.
- Akt3/Akt1/Akt2 inhibits Gsk3b by phosphorylation.
- Gsk3b inhibits Ctnnb1 by phosphorylation.
- Ctnnb1 activates Tcf7 group (Tcf7, Tcf7l1, Tcf7l2, Lef1).
- Tcf7 group induces expression of Ccnd1.
- Map2k3/Map2k6 activates Mapk13 group (Mapk13, Mapk14, Mapk12, Mapk11, 127225455 [P38]).
- Map3k14 activates Chuk/Ikbkb/Ikbkg.
- Nfkbia has lost its interaction with Rela/Nfkb1.
- Acetaldehyde indirectly inhibits Prkaa2 group.
- Malonyl-CoA inhibits Cpt1a/Cpt1b/Cpt1c.
- Reactive oxygen species indirectly inhibits Prkaa2 group.

Genes
- C1qa (127213267): complement C1q subcomponent subunit A [K03986]
- C1qb (127213266): complement C1q subcomponent subunit B [K03987]
- C1qc (127213268): complement C1q subcomponent subunit C [K03988]
- C4a (127224310): complement C4-A [K03989]
- C3 (127216803): complement C3 [K03990]
- C3ar1 (127212959): C3a anaphylatoxin chemotactic receptor [K04009]
- C5 (127222816): complement C5 [K03994]
- C5ar1 (127238800): C5a anaphylatoxin chemotactic receptor 1 [K04010]
- 127224533: lipopolysaccharide-binding protein [K05399]
- Cd14 (127235120): monocyte differentiation antigen CD14 [K04391]
- Ly96 (127231077): lymphocyte antigen 96 isoform X1 [K05400]
- Tlr4 (127224882): toll-like receptor 4 [K10160]
- Tirap (127231493): toll/interleukin-1 receptor domain-containing adapter protein [K05403]
- Myd88 (127235106): myeloid differentiation primary response protein MyD88 [K04729]
- Irak4 (127225991): interleukin-1 receptor-associated kinase 4 [K04733; EC 2.7.11.1]
- Irak1 (127217354): interleukin-1 receptor-associated kinase 1 isoform X1 [K04730; EC 2.7.11.1]
- Traf6 (127222196): TNF receptor-associated factor 6 [K03175; EC 2.3.2.27]
- Tab1 (127225789): TGF-beta-activated kinase 1 and MAP3K7-binding protein 1 [K04403]
- Tab2 (127237647): TGF-beta-activated kinase 1 and MAP3K7-binding protein 2 [K04404]
- Map3k7 (127224461): mitogen-activated protein kinase kinase kinase 7 isoform X1 [K04427; EC 2.7.11.25]
- Chuk (127233576): inhibitor of nuclear factor kappa-B kinase subunit alpha isoform X1 [K04467; EC 2.7.11.10]
- Ikbkb (127220313): inhibitor of nuclear factor kappa-B kinase subunit beta isoform X1 [K07209; EC 2.7.11.10]
- Ikbkg (127217362): NF-kappa-B essential modulator isoform X1 [K07210]
- Nfkbia (127230598): NF-kappa-B inhibitor alpha [K04734]
- Rela (127228707): transcription factor p65 isoform X1 [K04735]
- Nfkb1 (127222971): nuclear factor NF-kappa-B p105 subunit isoform X1 [K02580]
- Tnf (127224347): tumor necrosis factor [K03156]
- Il1b (127221462): interleukin-1 beta [K04519]
- Il6 (127235558): interleukin-6 [K05405]
- Il12a (127232891): interleukin-12 subunit alpha [K05406]
- Il12b (127219792): interleukin-12 subunit beta [K05425]
- 127232097: C-X-C motif chemokine 15 [K10030]
- Ticam1 (127216762): TIR domain-containing adapter molecule 1 isoform X1 [K05842]
- Traf3 (127231159): TNF receptor-associated factor 3 [K03174]
- Ikbke (127236377): inhibitor of nuclear factor kappa-B kinase subunit epsilon isoform X1 [K07211; EC 2.7.11.10]
- Tbk1 (127215702): serine/threonine-protein kinase TBK1 [K05410; EC 2.7.11.10]
- Irf3 (127213691): interferon regulatory factor 3 isoform X1 [K05411]
- 127224801: interferon alpha-9-like [K05414]
- 127224803: interferon alpha-12-like [K05414]
- 127224841: interferon alpha-12 [K05414]
- 127224844: interferon alpha-12 [K05414]
- 127224845: interferon alpha-13-like [K05414]
- 127224846: interferon alpha-12-like [K05414]
- 127224847: interferon alpha-12-like [K05414]
- 127224848: interferon alpha-12-like [K05414]
- 127224849: interferon alpha-12-like [K05414]
- Ifnb1 (127224840): interferon beta [K05415]
- Il17a (127236773): interleukin-17A [K05489]
- Il17ra (127236115): interleukin-17 receptor A isoform X1 [K05164]
- Il17rc (127236127): interleukin-17 receptor C isoform X1 [K05166]
- 127232100: C-X-C motif chemokine 3 [K05505]
- 127232102: growth-regulated alpha protein [K05505]
- 127232104: C-X-C motif chemokine 2 [K05505]
- Faslg (127223236): tumor necrosis factor ligand superfamily member 6 [K04389]
- Fas (127233374): tumor necrosis factor receptor superfamily member 6 isoform X1 [K04390]
- Fadd (127228595): FAS-associated death domain protein [K02373]
- Tnfrsf1a (127213032): tumor necrosis factor receptor superfamily member 1A [K03158]
- Tradd (127234649): tumor necrosis factor receptor type 1-associated DEATH domain protein [K03171]
- Casp8 (127226337): caspase-8 [K04398; EC 3.4.22.61]
- Casp3 (127220536): caspase-3 [K02187; EC 3.4.22.56]
- Ripk1 (127229356): receptor-interacting serine/threonine-protein kinase 1 [K02861; EC 2.7.11.1]
- Tab3 (127218171): TGF-beta-activated kinase 1 and MAP3K7-binding protein 3 isoform X1 [K12793]
- Srebf1 (127219200): sterol regulatory element-binding protein 1 isoform X1 [K07197]
- Fasn (127220557): fatty acid synthase [K00665; EC 2.3.1.85]
- Acaca (127221108): acetyl-CoA carboxylase 1 [K11262; EC 6.4.1.2, 6.3.4.14, 2.1.3.15]
- Scd5 (127232421): LOW QUALITY PROTEIN: stearoyl-CoA desaturase 5 [K00507; EC 1.14.19.1]
- 127233253: stearoyl-CoA desaturase 2 [K00507; EC 1.14.19.1]
- 127233254: acyl-CoA desaturase 1 [K00507; EC 1.14.19.1]
- 127233255: acyl-CoA desaturase 3 [K00507; EC 1.14.19.1]
- 127233529: stearoyl-CoA desaturase 4 [K00507; EC 1.14.19.1]
- 127233532: stearoyl-CoA desaturase 2-like [K00507; EC 1.14.19.1]
- Lpin3 (127224312): phosphatidate phosphatase LPIN3 [K15728; EC 3.1.3.4]
- Lpin1 (127219994): phosphatidate phosphatase LPIN1 isoform X1 [K15728; EC 3.1.3.4]
- Lpin2 (127226786): phosphatidate phosphatase LPIN2 isoform X1 [K15728; EC 3.1.3.4]
- Sirt1 (127224056): NAD-dependent protein deacetylase sirtuin-1 [K11411; EC 2.3.1.286]
- Tra2a (127235783): transformer-2 protein homolog alpha isoform X1 [K12897]
- Tra2b (127226992): transformer-2 protein homolog beta isoform X1 [K12897]
- Adipoq (127227011): adiponectin [K07296]
- Adipor2 (127236224): adiponectin receptor protein 2 [K07297]
- Adipor1 (127236321): adiponectin receptor protein 1 [K07297]
- Camkk2 (127216076): calcium/calmodulin-dependent protein kinase kinase 2 [K07359; EC 2.7.11.17]
- Prkaa2 (127224997): 5'-AMP-activated protein kinase catalytic subunit alpha-2 [K07198; EC 2.7.11.31]
- Prkaa1 (127220610): 5'-AMP-activated protein kinase catalytic subunit alpha-1 [K07198; EC 2.7.11.31]
- Prkab1 (127216002): 5'-AMP-activated protein kinase subunit beta-1 [K07199]
- Prkab2 (127233006): 5'-AMP-activated protein kinase subunit beta-2 isoform X1 [K07199]
- Prkag2 (127235796): 5'-AMP-activated protein kinase subunit gamma-2 isoform X1 [K07200]
- Prkag1 (127226041): 5'-AMP-activated protein kinase subunit gamma-1 [K07200]
- Prkag3 (127226445): 5'-AMP-activated protein kinase subunit gamma-3 [K07200]
- Foxo1 (127216298): forkhead box protein O1 [K07201]
- Foxo3 (127215176): forkhead box protein O3 [K09408]
- Ppargc1a (127213598): peroxisome proliferator-activated receptor gamma coactivator 1-alpha isoform X1 [K07202]
- Ppara (127225913): peroxisome proliferator-activated receptor alpha [K07294]
- Cpt1a (127228604): carnitine O-palmitoyltransferase 1, liver isoform [K08765; EC 2.3.1.21]
- Acadvl (127219014): very long-chain specific acyl-CoA dehydrogenase, mitochondrial [K09479; EC 1.3.8.9]
- Acadm (127230347): medium-chain specific acyl-CoA dehydrogenase, mitochondrial [K00249; EC 1.3.8.7]
- Acox1 (127219391): peroxisomal acyl-coenzyme A oxidase 1 isoform X1 [K00232; EC 1.3.3.6]
- Acox3 (127233660): peroxisomal acyl-coenzyme A oxidase 3 [K00232; EC 1.3.3.6]
- Fabp1 (127235536): fatty acid-binding protein, liver [K08750]
- 127222933: alcohol dehydrogenase 1 [K13951; EC 1.1.1.1]
- 127222934: alcohol dehydrogenase 1-like [K13951; EC 1.1.1.1]
- 127222940: alcohol dehydrogenase 1-like [K13951; EC 1.1.1.1]
- 127222943: LOW QUALITY PROTEIN: alcohol dehydrogenase 1-like [K13951; EC 1.1.1.1]
- 127222945: LOW QUALITY PROTEIN: all-trans-retinol dehydrogenase [NAD(+)] ADH7-like [K13951; EC 1.1.1.1]
- 127223141: LOW QUALITY PROTEIN: all-trans-retinol dehydrogenase [NAD(+)] ADH7-like [K13951; EC 1.1.1.1]
- 127217922: alcohol dehydrogenase 1-like [K13951; EC 1.1.1.1]
- Adh4 (127222938): all-trans-retinol dehydrogenase [NAD(+)] ADH4 [K13980; EC 1.1.1.1]
- 127217125: all-trans-retinol dehydrogenase [NAD(+)] ADH4-like [K13980; EC 1.1.1.1]
- Adh5 (127222936): alcohol dehydrogenase class-3 isoform X1 [K00121; EC 1.1.1.284, 1.1.1.1]
- 127222937: alcohol dehydrogenase 6-like isoform X1 [K13952; EC 1.1.1.1]
- 127217025: alcohol dehydrogenase 6 [K13952; EC 1.1.1.1]
- Aldh2 (127216053): aldehyde dehydrogenase, mitochondrial [K00128; EC 1.2.1.3]
- Aldh1b1 (127224628): aldehyde dehydrogenase X, mitochondrial [K00128; EC 1.2.1.3]
- Aldh3a2 (127219173): aldehyde dehydrogenase family 3 member A2 isoform X1 [K00128; EC 1.2.1.3]
- Aldh7a1 (127234058): alpha-aminoadipic semialdehyde dehydrogenase isoform X1 [K14085; EC 1.2.1.31, 1.2.1.8, 1.2.1.3]
- Aldh9a1 (127223537): 4-trimethylaminobutyraldehyde dehydrogenase isoform X1 [K00149; EC 1.2.1.47, 1.2.1.3]
- 127228509: cytochrome P450 2E1 [K07415; EC 1.14.14.-]
- Acacb (127215967): acetyl-CoA carboxylase 2 [K01946; EC 6.4.1.2, 6.3.4.14, 2.1.3.15]
- Mlycd (127234414): malonyl-CoA decarboxylase, mitochondrial [K01578; EC 4.1.1.9]
- Cpt1b (127225959): carnitine O-palmitoyltransferase 1, muscle isoform [K19523; EC 2.3.1.21]
- Cpt1c (127213870): carnitine O-palmitoyltransferase 1, brain isoform [K19524; EC 2.3.1.21]
- Nox4 (127227236): NADPH oxidase 4 isoform X1 [K21423; EC 1.6.3.-]
- Akt3 (127223664): RAC-gamma serine/threonine-protein kinase isoform X1 [K04456; EC 2.7.11.1]
- Akt1 (127231187): RAC-alpha serine/threonine-protein kinase [K04456; EC 2.7.11.1]
- Akt2 (127239025): RAC-beta serine/threonine-protein kinase [K04456; EC 2.7.11.1]
- Gsk3b (127227159): glycogen synthase kinase-3 beta isoform X1 [K03083; EC 2.7.11.26]
- Ctnnb1 (127235353): catenin beta-1 [K02105]
- Tcf7 (127219310): transcription factor 7 isoform X1 [K02620]
- Tcf7l1 (127235531): transcription factor 7-like 1 isoform X1 [K04490]
- Tcf7l2 (127233545): transcription factor 7-like 2 isoform X1 [K04491]
- Lef1 (127223025): lymphoid enhancer-binding factor 1 isoform X1 [K04492]
- Ccnd1 (127228599): G1/S-specific cyclin-D1 [K04503]
- Map3k5 (127215051): mitogen-activated protein kinase kinase kinase 5 isoform X1 [K04426; EC 2.7.11.25]
- Map2k4 (127219129): dual specificity mitogen-activated protein kinase kinase 4 isoform X1 [K04430; EC 2.7.12.2]
- Map2k7 (127237193): dual specificity mitogen-activated protein kinase kinase 7 isoform X1 [K04431; EC 2.7.12.2]
- Mapk8 (127235390): mitogen-activated protein kinase 8 isoform X1 [K04440; EC 2.7.11.24]
- Mapk9 (127219360): mitogen-activated protein kinase 9 isoform X1 [K04440; EC 2.7.11.24]
- Mapk10 (127232178): mitogen-activated protein kinase 10 isoform X1 [K04440; EC 2.7.11.24]
- Map2k3 (127219179): dual specificity mitogen-activated protein kinase kinase 3 [K04432; EC 2.7.12.2]
- Map2k6 (127218712): dual specificity mitogen-activated protein kinase kinase 6 [K04433; EC 2.7.12.2]
- Mapk13 (127224210): mitogen-activated protein kinase 13 [K04441; EC 2.7.11.24]
- Mapk14 (127224217): mitogen-activated protein kinase 14 isoform X1 [K04441; EC 2.7.11.24]
- 127225455: mitogen-activated protein kinase 13-like [K04441; EC 2.7.11.24]
- Mapk12 (127225941): mitogen-activated protein kinase 12 isoform X1 [K04441; EC 2.7.11.24]
- Mapk11 (127225942): mitogen-activated protein kinase 11 [K04441; EC 2.7.11.24]
- Map3k14 (127216792): mitogen-activated protein kinase kinase kinase 14 [K04466; EC 2.7.11.25]

Compounds on the reference map, across all species
NAD+; NADPH; NADP+; Acetyl-CoA; Acetate; Acyl-CoA; Calcium cation; Malonyl-CoA; Acetaldehyde; Ethanol; Reactive oxygen species

This pathway is Alcoholic liver disease - Phodopus roborovskii (desert hamster).
KEGG pathway prob04936
Class: Human Diseases > Endocrine and metabolic disease

Alcoholic liver disease (ALD) refers to the damages to the liver and its functions due to alcohol overconsumption. It ranges from simple steatosis to steatohepatitis, cirrhosis, and even hepatocellular carcinoma. Alcohol consumption promotes liver inflammation by increasing the translocation of gut-derived endotoxins to the portal circulation and activating Kupffer cells to produce TNF-alpha through the LPS/Toll like receptor (TLR) 4 pathways. TNF-alpha induces hepatocellular damage. When alcohol intake is chronic and heavy, steatosis is caused via generation of acetaldehyde, reactive oxygen species (ROS) and ER stress. ROS inhibits key hepatic transcriptional regulators such as AMP-activated kinase (AMPK) and peroxisome proliferator-activated receptor alpha (PPAR-alpha), which are responsible for fatty acid oxidation and export via ACC and CPT-1. The blockade of AMPK also leads to overexpression of SREBP-1, resulting in an increase of de novo lipogenesis. Moreover, excessive intracellular ROS production induced by ethanol and its metabolite have a critical role in ethanol-induced apoptosis, which may be the critical process in the exacerbation of ALD. It is inferred that the apoptotic signal derived from ROS that was produced by NOX, is mainly transduced through the JNK and p38 MAPK pathways.

Related pathways
- Fatty acid biosynthesis; Fatty acid degradation; Biosynthesis of unsaturated fatty acids; Spliceosome; MAPK signaling pathway; NF-kappa B signaling pathway; AMPK signaling pathway; Apoptosis; Wnt signaling pathway; Complement and coagulation cascades; Toll-like receptor signaling pathway; IL-17 signaling pathway; TNF signaling pathway; Adipocytokine signaling pathway; Alcoholism; Hepatocellular carcinoma
